Glutamine biosynthesis in Heliomicrobium modesticaldum Ice1 ATCC 51547

Genome GCF_000019165.1 (Clostridia); 5 of 6 orthologous groups present.

- GlnA, Glutamine synthetase (COG0174; EC 6.3.1.2): HM1_RS10680 (WP_012283382.1, 442 aa)
- GltB1, Glutamate synthase domain 1 (COG0067; EC 1.4.1.13): HM1_RS04255 (WP_012282066.1, 1539 aa)
- GltB2, Glutamate synthase domain 2 (COG0069; EC 1.4.1.13): HM1_RS04255 (WP_012282066.1, 1539 aa), HM1_RS11980 (WP_012283647.1, 525 aa)
- GltB3, Glutamate synthase domain 3 (COG0070; EC 1.4.1.13): HM1_RS04255 (WP_012282066.1, 1539 aa)
- GltD, NADPH-dependent glutamate synthase small chain (COG0493; EC 1.4.1.13): HM1_RS02270 (WP_012281643.1, 469 aa), HM1_RS04250 (WP_012282064.1, 494 aa), HM1_RS04425 (WP_012282097.1, 458 aa), HM1_RS12075 (WP_012283667.1, 1084 aa)
Not found in this genome: GdhA (COG0334)
